Organism: Thermophilibacter immobilis. Proteins placed by automatic annotation (unreviewed entries).

Member: glycerol-3-phosphate dehydrogenase [NAD(P)(+)] (EC 1.1.1.94); glycerol-3-phosphate dehydrogenase (NAD(+)) (EC 1.1.1.8). Genes: gpsA (INP52_05140, A0A7S7RT58)
  sn-glycerol 3-phosphate + NAD(+) = dihydroxyacetone phosphate + NADH + H(+) [RHEA:11092]
  sn-glycerol 3-phosphate + NADP(+) = dihydroxyacetone phosphate + NADPH + H(+) [RHEA:11096]

Pathway: glycerophospholipid metabolism (membrane lipid metabolism) in Thermophilibacter immobilis.
